MapMan bin: Lipid metabolism > glycerolipid biosynthesis > phosphatidylethanolamine > extramitochondrial phosphatidylserine decarboxylation pathway > phosphatidylserine decarboxylase
Species: Saccharum spontaneum
Database: MapMan bin assignment (PLAZA 5.0)
Identifier: 5.2.4.2.1
Parent bin: Lipid metabolism > glycerolipid biosynthesis > phosphatidylethanolamine > extramitochondrial phosphatidylserine decarboxylation pathway

Genes assigned to this bin (3):
- Sspon.03G0037960-1P
- Sspon.03G0037960-2D
- Sspon.03G0037960-1C
